Organism: Rattus norvegicus (translated from human by orthology)
Evidence: text mining, prediction, high-throughput screens or automatic expansion of pathway diagrams; not curated as such by hand

Text-mined or predicted regulation:
1. Transcription factors without a cited paper, each regulates transcription of [this gene product]: A0A8I5ZMQ8, E2f4, Ets1, Foxa1, Hnf4a, Tfap2c [PAZAR, DoRothEA confidence D]

Target: Klhdc1
Identifier: A0A0G2KAE3